A KEGG organism pathway
Organism: Marinobacter flavimaris (Prokaryotes > Bacteria > other Gammaproteobacteria > Marinobacter)
Projected from a reference pathway through KEGG orthologs, so not all of it need apply to this organism.
Only part of this genome's gene assignments is listed here.

[Genes]
- metH (ACGK9W_06810): 5-methyltetrahydrofolate--homocysteine methyltransferase [K00548; EC 2.1.1.13]
- glyA (ACGK9W_21115): glycine hydroxymethyltransferase [K00600; EC 2.1.2.1]

This pathway is Folate transport and metabolism - Marinobacter flavimaris.
KEGG pathway mfli04981
Class: Organismal Systems > Digestive system
